minor CHO metabolism > sugar alcohols;PS
Chlamydomonas reinhardtii, MapMan bin assignment (MapMan 3, JGI v5.5)

Parent bin: minor CHO metabolism
Child terms with annotated genes: minor CHO metabolism > sugar alcohols;PS > lightreaction (1)

minor CHO metabolism > sugar alcohols;PS > lightreaction (1):
CHLRE_12g497300v5
